Organism: Thermoactinomyces daqus. Proteins placed by automatic annotation (unreviewed entries).

Sub-pathway: L-kynurenine from L-tryptophan
Step 1 of 2: tryptophan 2,3-dioxygenase (EC 1.13.11.11). Genes: kynA (H1164_01695, A0A7W2AGY6)
  L-tryptophan + O2 = N-formyl-L-kynurenine [RHEA:24536]
Step 2 of 2: arylformamidase (EC 3.5.1.9). Genes: kynB (H1164_01685, A0A7W2AH95)
  N-formyl-L-kynurenine + H2O = L-kynurenine + formate + H(+) [RHEA:13009]

Pathway: L-tryptophan degradation via kynurenine pathway (amino-acid degradation) in Thermoactinomyces daqus.
